Organism: Ruegeria meonggei. Proteins placed by automatic annotation (unreviewed entries).

Member: anhydro-N-acetylmuramic acid kinase (EC 2.7.1.170). Genes: anmK (RUM8411_00228, A0A1X6Y6Z7)
  1,6-anhydro-N-acetyl-beta-muramate + ATP + H2O = N-acetyl-D-muramate 6-phosphate + ADP + H(+) [RHEA:24952]

Pathway: peptidoglycan recycling (cell wall biogenesis) in Ruegeria meonggei.
